Organism: Streptococcus halitosis. Proteins placed by automatic annotation (unreviewed entries).

Member: aldose 1-epimerase (EC 5.1.3.3). Genes: DB729_008275 (A0A3R8MTV0)
  alpha-D-glucose = beta-D-glucose [RHEA:10264]

Pathway: hexose metabolism (carbohydrate metabolism) in Streptococcus halitosis.
